MapMan bin: Chromatin organisation > post-translational histone modification > histone phosphorylation
Species: Oropetium thomaeum
Database: MapMan bin assignment (PLAZA 5.0)
Identifier: 12.3.5
Parent bin: Chromatin organisation > post-translational histone modification
Child terms with annotated genes: Chromatin organisation > post-translational histone modification > histone phosphorylation > protein kinase (AURORA) (2); Chromatin organisation > post-translational histone modification > histone phosphorylation > protein kinase (MLK) (6); Chromatin organisation > post-translational histone modification > histone phosphorylation > protein kinase (Haspin) (2)

Chromatin organisation > post-translational histone modification > histone phosphorylation > protein kinase (AURORA) (2):
Ot_Chr4_g07670, Ot_Chr3_g07366

Chromatin organisation > post-translational histone modification > histone phosphorylation > protein kinase (MLK) (6):
Ot_Chr3_gn34400 Ot_Chr3_gn33932 Ot_Chr5_g03197 Ot_Chr3_g12467 Ot_Chr7_g09551 Ot_Chr10_g26044

Chromatin organisation > post-translational histone modification > histone phosphorylation > protein kinase (Haspin) (2):
Ot_Chr2_gn32191, Ot_Chr7_gn37846
